One subsystem of AGORA2 Lachnospiraceae bacterium 2 1 58FAA, a genome-scale metabolic model of Lachnospiraceae bacterium 2 1 58FAA, version 2.01: 20 reactions and 14 genes.
Reactions are grouped by the subsystem they have in other AGORA2 strains.

1. (R)-2,3-Dihydroxy-3-methylpentanoate:NADP+ oxidoreductase, EC 1.1.1.86
   (R)-2,3-Dihydroxy-3-methylpentanoate + NADP+ <-> (R)-3-Hydroxy-3-methyl-2-oxopentanoate + H+ + NADPH  (cytoplasm)
   Genes: HMPREF0991_RS04105
   MetaNetX MNXR83171

2. (S)-2-Aceto-2-hydroxybutanoate isomerase, EC 1.1.1.86, 5.4.99.3
   (S)-2-Aceto-2-hydroxybutanoate <-> (R)-3-Hydroxy-3-methyl-2-oxopentanoate  (cytoplasm)
   Genes: HMPREF0991_RS04105
   MetaNetX MNXR76597

3. dihydroxy-acid dehydratase (2,3-dihydroxy-3-methylbutanoate), EC 4.2.1.9
   (R)-2,3-Dihydroxy-3-methylbutanoate -> 3-methyl-2-oxobutanoate + H2O  (cytoplasm)
   Genes: HMPREF0991_RS04315 or HMPREF0991_RS00570 or HMPREF0991_RS04310
   MetaNetX MNXR68691

4. 3-methyl-2-oxobutanoate synthase, EC 2.3.3.13, 4.1.3.12
   3-Carboxy-3-hydroxy-4-methylpentanoate + CoA + H+ <-> 3-methyl-2-oxobutanoate + Acetyl-CoA + H2O  (cytoplasm)
   Genes: HMPREF0991_RS07360
   MetaNetX MNXR3135

5. Valine Transaminase, EC 2.6.1.42, 2.6.1.6
   2-Oxoglutarate + L-valine <-> 3-methyl-2-oxobutanoate + L-glutamate  (cytoplasm)
   Genes: HMPREF0991_RS05450
   KEGG R01214; MetaNetX MNXR96230

6. Isoleucine Transaminase, EC 2.6.1.42
   2-Oxoglutarate + L-isoleucine <-> 3-methyl-2-oxopentanoate + L-glutamate  (cytoplasm)
   Genes: HMPREF0991_RS05450
   Rhea 24804; KEGG R02199; MetaNetX MNXR96228

7. 2-oxoisovalerate dehydrogenase (acylating; 3-methyl-2-oxopentanoate), EC 1.2.1.25
   3-methyl-2-oxopentanoate + CoA + NAD+ -> 2-methylbutanoyl-CoA(4-) + CO2 + NADH  (cytoplasm)
   MetaNetX MNXR79602

8. Leucine Transaminase, EC 2.6.1.42, 2.6.1.6, 2.6.1.67
   2-Oxoglutarate + L-leucine <-> 4-methyl-2-oxopentanoate + L-glutamate  (cytoplasm)
   Genes: HMPREF0991_RS05450
   Rhea 18324; KEGG R01090; MetaNetX MNXR96229

9. 2-oxoisovalerate dehydrogenase (acylating; 4-methyl-2-oxopentaoate), EC 1.2.1.25
   4-methyl-2-oxopentanoate + CoA + NAD+ <-> CO2 + Isovaleryl-CoA + NADH  (cytoplasm)
   MetaNetX MNXR3955

10. Dihydroxy-acid dehydratase (2,3-dihydroxy-3-methylpentanoate), EC 4.2.1.9
   (R)-2,3-Dihydroxy-3-methylpentanoate -> 3-methyl-2-oxopentanoate + H2O  (cytoplasm)
   Genes: HMPREF0991_RS04315 or HMPREF0991_RS00570 or HMPREF0991_RS04310
   MetaNetX MNXR79704

11. 3-isopropylmalate dehydrogenase (EC 1.1.1.85)
   3-Carboxy-2-hydroxy-4-methylpentanoate + NAD+ <-> 3-Carboxy-4-methyl-2-oxopentanoate + H+ + NADH  (cytoplasm)
   Genes: HMPREF0991_RS00575
   MetaNetX MNXR3132

12. 3-isopropylmalate dehydratase, EC 4.2.1.33
   3-Carboxy-2-hydroxy-4-methylpentanoate <-> 2-Isopropylmaleate + H2O  (cytoplasm)
   Genes: HMPREF0991_RS05245 or HMPREF0991_RS05250 or (HMPREF0991_RS05245 and HMPREF0991_RS05250)
   MetaNetX MNXR3134

13. 2-isopropylmalate hydratase, EC 4.2.1.33
   2-Isopropylmaleate + H2O <-> 3-Carboxy-3-hydroxy-4-methylpentanoate  (cytoplasm)
   Genes: HMPREF0991_RS05245 or HMPREF0991_RS05250 or (HMPREF0991_RS05250 and HMPREF0991_RS05245)
   MetaNetX MNXR3133

14. ketol-acid reductoisomerase (2,3-dihydroxy-3-methylbutanoate), EC 1.1.1.86
   (R)-2,3-Dihydroxy-3-methylbutanoate + NADP+ <-> (S)-2-Acetolactate + H+ + NADPH  (cytoplasm)
   Genes: HMPREF0991_RS04105
   MetaNetX MNXR69294

15. 2-Acetolactate pyruvate-lyase (carboxylating), EC 2.2.1.6
   (S)-2-Acetolactate + Thiamine diphosphate <-> Hydroxy ethyl Thiamin diphosphate + Pyruvate  (cytoplasm)
   Genes: (HMPREF0991_RS00565 or HMPREF0991_RS05460) and (HMPREF0991_RS05455 or HMPREF0991_RS04110)
   MetaNetX MNXR70454

16. (S)-2-Aceto-2-hydroxybutanoate pyruvate-lyase (carboxylating), EC 2.2.1.6
   2-Oxobutanoate + Hydroxy ethyl Thiamin diphosphate <-> (S)-2-Aceto-2-hydroxybutanoate + Thiamine diphosphate  (cytoplasm)
   Genes: (HMPREF0991_RS05460 or HMPREF0991_RS00565) and (HMPREF0991_RS05455 or HMPREF0991_RS04110)
   MetaNetX MNXR79679

17. pyruvatethiamin diphosphate acetaldehydetransferase, EC 2.2.1.6
   H+ + Pyruvate + Thiamine diphosphate -> CO2 + Hydroxy ethyl Thiamin diphosphate  (cytoplasm)
   Genes: (HMPREF0991_RS00565 or HMPREF0991_RS05460) and (HMPREF0991_RS05455 or HMPREF0991_RS04110)
   MetaNetX MNXR73600

18. (S)-2-Acetolactate isomerase, EC 5.4.99.3, 1.1.1.86
   (S)-2-Acetolactate <-> 2-Oxo-3-hydroxyisovalerate  (cytoplasm)
   Genes: HMPREF0991_RS04105
   MetaNetX MNXR74397

19. ketol-acid reductoisomerase (2,3-dihydroxy-3-methylbutanoate), EC 1.1.1.86
   (R)-2,3-Dihydroxy-3-methylbutanoate + NADP+ <-> 2-Oxo-3-hydroxyisovalerate + H+ + NADPH  (cytoplasm)
   Genes: HMPREF0991_RS04105
   MetaNetX MNXR74267

20. methylmalonate-semialdehyde dehydrogenase (propanol), EC 1.2.1.27
   CoA + NAD+ + Propanal -> H+ + NADH + Propanoyl-CoA  (cytoplasm)
   Genes: HMPREF0991_RS09370
   MetaNetX MNXR3606

Genes: HMPREF0991_RS04105, HMPREF0991_RS07360, HMPREF0991_RS05460, HMPREF0991_RS00565, HMPREF0991_RS05455, HMPREF0991_RS04110, HMPREF0991_RS04315, HMPREF0991_RS00570, HMPREF0991_RS04310, HMPREF0991_RS05450, HMPREF0991_RS00575, HMPREF0991_RS05245, HMPREF0991_RS05250, HMPREF0991_RS09370

Subsystem: Valine, leucine, and isoleucine metabolism